Avpr2
Organism: Mus musculus (translated from human by orthology)
Identifier: O88721
Protein name: Vasopressin V2 receptor

Regulation collected from pathway and interaction resources:
- Avp (Vasopressin-neurophysin 2-copeptin) activates Avpr2 [CellCall, CellChatDB, CellPhoneDB, CellTalkDB, EMBRACE, Fantom5, Guide2Pharma, HINT, HPMR, HPRD, ICELLNET, KEGG, KEGG-MEDICUS, Ramilowski2015, SIGNOR, Wang, connectomeDB2020, iTALK, scConnect; PMID 10519430, 10780976, 11012895, 11857925, 12446593, 15084136, 7774575, 9264324, 9322919, 9459574, 9864265, 9884074, 10644689, 33664408, 33742150, 34020960, 36054364, 32360346, 1560825]
- Oxt (Oxytocin-neurophysin 1) activates Avpr2 [CellPhoneDB, CellTalkDB, EMBRACE, Fantom5, Guide2Pharma, ICELLNET, Ramilowski2015, connectomeDB2020, iTALK, scConnect; PMID 12660315, 7774575, 9264324, 9322919, 9459574, 9884074, 30737392]
- Gnas (Neuroendocrine secretory protein 55) acts on Avpr2 [CellTalkDB, EMBRACE, Fantom5, HINT, HPRD, Ramilowski2015, STRING, connectomeDB2020, iTALK; PMID 8621513, 15782186, 34020960]
- Gnas (Protein ALEX) acts on Avpr2 [CellTalkDB, EMBRACE, Fantom5, HINT, HPRD, Ramilowski2015, STRING, connectomeDB2020, iTALK; PMID 8621513, 15782186, 34020960]
- Gnas (Guanine nucleotide-binding protein G(s) subunit alpha isoforms short) acts on Avpr2 [CellTalkDB, EMBRACE, Fantom5, HINT, HPRD, Ramilowski2015, STRING, connectomeDB2020, iTALK; PMID 8621513, 15782186, 34020960]
- Gnas (Guanine nucleotide-binding protein G(s) subunit alpha isoforms XLas) acts on Avpr2 [CellTalkDB, EMBRACE, Fantom5, HINT, HPRD, Ramilowski2015, STRING, connectomeDB2020, iTALK; PMID 8621513, 15782186, 34020960]
- C1qtnf1 (Complement C1q tumor necrosis factor-related protein 1) acts on Avpr2 [CellTalkDB, Cellinker, EMBRACE, Fantom5, HPRD, Lit-BM-17, Ramilowski2015, connectomeDB2020, iTALK; PMID 12409230]
- Grk5 (G protein-coupled receptor kinase 5) acts on Avpr2 [HPRD, PhosphoPoint; PMID 10858434]
- Prkaca (cAMP-dependent protein kinase catalytic subunit alpha) acts on Avpr2 [PhosphoSite, iPTMnet; PMID 18578504]
- Signalling regulators without a cited paper, each acts on Avpr2: Prkacb [iPTMnet]
- Phosphorylation at Ser255 by Prkaca [PhosphoSite]
- Binding partners, no direction known: Alg3 [KEGG]; Nr4a2 [KEGG]